# Atrazine degradation - Paraburkholderia graminis
KEGG pathway pgp00791
Organism: Paraburkholderia graminis (Prokaryotes > Bacteria > Betaproteobacteria > Paraburkholderia)
Derived from the reference map by orthology, which does not show that the pathway is active here.
Class: Metabolism > Xenobiotics biodegradation and metabolism

Reactions
- Urea => CO2. Urea + H2O <=> CO2 + 2 Ammonia (R00131, EC 3.5.1.5). Catalysed by urease subunit alpha: ureC (CUJ91_03690); urease subunit beta: CUJ91_03695; urease subunit gamma: ureA (CUJ91_03700).
- Urea => Urea-1-carboxylate. ATP + Urea + HCO3- <=> ADP + Orthophosphate + Urea-1-carboxylate (R00774, EC 6.3.4.6). Catalysed by urea/guanidine carboxylase: uca (CUJ91_24575).
- Urea-1-carboxylate => CO2. Urea-1-carboxylate + H2O <=> 2 CO2 + 2 Ammonia (R00005, EC 3.5.1.54). Catalysed by allophanate hydrolase: atzF (CUJ91_24580).
- Urea => HCO3-. Urea + 2 H2O <=> HCO3- + 2 Ammonia (R13420, EC 3.5.1.5). Catalysed by urease subunit alpha: ureC; urease subunit beta: CUJ91_03695; urease subunit gamma: ureA.
- ATP + Guanidine + HCO3- <=> ADP + Orthophosphate + Carboxyguanidine (R13626, EC 6.3.4.26). Catalysed by urea/guanidine carboxylase: uca.
- Carboxyguanidine + H2O <=> Urea-1-carboxylate + Ammonia (R13628, EC 3.5.1.140). Catalysed by carboxyguanidine deiminase: CUJ91_24565; carboxyguanidine deiminase: CUJ91_24570.
